Respiration in Parabacteroides distasonis ERR1022462
Subsystem of AGORA2 Parabacteroides distasonis ERR1022462, a genome-scale metabolic model of Parabacteroides distasonis ERR1022462, version 2.01. It holds 10 reactions and 5 genes.
Reactions are grouped by the subsystem they have in other AGORA2 strains.

1. ATP synthase (four protons for one ATP), periplasmatic
   ADP [cytoplasm] + 4 H+ [periplasm] + phosphate [cytoplasm] -> ATP [cytoplasm] + H2O [cytoplasm] + 3 H+ [cytoplasm]

2. cytochrome oxidase bd (ubiquinol-8: 2 protons), periplasmatic
   2 H+ [cytoplasm] + 0.5 O2 [cytoplasm] + Ubiquinol-8 [cytoplasm] -> H2O [cytoplasm] + 2 H+ [periplasm] + Ubiquinone-8 [cytoplasm]

3. hydrogenase (ubiquinone-8: 2 protons), periplasmatic
   Hydrogen [cytoplasm] + 2 H+ [cytoplasm] + Ubiquinone-8 [cytoplasm] -> 2 H+ [periplasm] + Ubiquinol-8 [cytoplasm]

4. Hydrogenase (Demethylmenaquinone-8: 2 protons), EC 1.12.99.6
   2-Demethylmenaquinone 8 + Hydrogen -> 2-Demethylmenaquinol 8  (cytoplasm)
   Genes: ERR1022462.contigs.RAST.CDS.353 and ERR1022462.contigs.RAST.CDS.354
   MetaNetX MNXR69268

5. NADH dehydrogenase (ubiquinone-8 ), EC 1.6.5.3
   H+ + NADH + Ubiquinone-8 -> NAD+ + Ubiquinol-8  (cytoplasm)
   Genes: ERR1022462.contigs.RAST.CDS.515
   MetaNetX MNXR83430

6. NADH dehydrogenase (demethylmenaquinone-8 & 0 protons), EC 1.6.5.3
   2-Demethylmenaquinone 8 + H+ + NADH -> 2-Demethylmenaquinol 8 + NAD+  (cytoplasm)
   Genes: ERR1022462.contigs.RAST.CDS.515
   MetaNetX MNXR26765

7. Cytochrome c nitrite reductase, EC 1.7.2.2
   6 Ferricytochrome c + 2 H2O + Ammonium <-> 6 Ferrocytochrome C + 8 H+ + Nitrite  (cytoplasm)
   Genes: ERR1022462.contigs.RAST.CDS.1410 or ERR1022462.contigs.RAST.CDS.573
   MetaNetX MNXR93873

8. cytochrome oxidase bd (menaquinol-8: 2 protons), periplasmatic
   2 H+ [cytoplasm] + Menaquinol 8 [cytoplasm] + 0.5 O2 [cytoplasm] -> H2O [cytoplasm] + 2 H+ [periplasm] + Menaquinone 8 [cytoplasm]

9. Hydrogenase (menaquinone8: 2 protons), periplasmatic
   Hydrogen [cytoplasm] + 2 H+ [cytoplasm] + Menaquinone 8 [cytoplasm] -> 2 H+ [periplasm] + Menaquinol 8 [cytoplasm]

10. NADH dehydrogenase (menaquinone-8 & 0 protons), EC 1.6.5.3
   H+ + Menaquinone 8 + NADH -> Menaquinol 8 + NAD+  (cytoplasm)
   Genes: ERR1022462.contigs.RAST.CDS.515
   MetaNetX MNXR83428

Genes: ERR1022462.contigs.RAST.CDS.353, ERR1022462.contigs.RAST.CDS.354, ERR1022462.contigs.RAST.CDS.515, ERR1022462.contigs.RAST.CDS.1410, ERR1022462.contigs.RAST.CDS.573